Pathway: RNA polymerase - Bos mutus (wild yak)
KEGG pathway bom03020
Organism: Bos mutus (wild yak) (Eukaryotes > Animals > Mammals > Artiodactyla)
Projected from a reference pathway through KEGG orthologs, so not all of it need apply to this organism.
Class: Genetic Information Processing > Transcription

Genes:
  POLR1A (102266762): RNA polymerase I subunit A [K02999; EC 2.7.7.6]
  POLR1H (102267767): zinc ribbon domain containing 1 [K03000]
  POLR1B (102280643): RNA polymerase I subunit B [K03002; EC 2.7.7.6]
  POLR1F (102265896): TWIST neighbor [K03004]
  POLR1E (102267677): RNA polymerase I subunit E [K03005]
  POLR2A (102267367): RNA polymerase II subunit A [K03006; EC 2.7.7.6]
  POLR2L (138984692): DNA-directed RNA polymerases I, II, and III subunit RPABC5 [K03007]
  POLR2J (102279637): RNA polymerase II subunit J [K03008]
  POLR2K (102282672): RNA polymerase II subunit K [K03009]
  POLR2B (102278532): RNA polymerase II subunit B [K03010; EC 2.7.7.6]
  POLR2C (102285541): RNA polymerase II subunit C [K03011]
  POLR2D (102275221): RNA polymerase II subunit D [K03012]
  POLR2E (102279426): RNA polymerase II subunit E [K03013]
  POLR2F (102284315): RNA polymerase II subunit F [K03014]
  102287366: DNA-directed RNA polymerases I, II, and III subunit RPABC2 [K03014]
  POLR2G (102272606): RNA polymerase II subunit G [K03015]
  POLR2H (102275957): RNA polymerase II subunit H [K03016]
  POLR2I (102281490): RNA polymerase II subunit I [K03017]
  POLR3A (102269003): DNA-directed RNA polymerase III subunit RPC1-like [K03018; EC 2.7.7.6]
  POLR3K (106701557): RNA polymerase III subunit K [K03019]
  POLR1D (106700493): RNA polymerase I subunit D [K03020]
  POLR3B (102283300): RNA polymerase III subunit B [K03021; EC 2.7.7.6]
  POLR3H (102275285): RNA polymerase III subunit H [K03022]
  POLR3C (102285923): RNA polymerase III subunit C [K03023]
  POLR3GL (102265332): RNA polymerase III subunit G like [K03024]
  POLR3G (102274525): RNA polymerase III subunit G [K03024]
  POLR3F (102276609): RNA polymerase III subunit F [K03025]
  POLR3D (102285722): RNA polymerase III subunit D [K03026]
  POLR1C (102280698): RNA polymerase I subunit C [K03027]
  POLR3E (102271744): RNA polymerase III subunit E [K14721]
  POLR2M (102271373): RNA polymerase II subunit M [K21987]
  138988969: DNA-directed RNA polymerase II subunit GRINL1A [K21987]
  CRCP (102278295): CGRP receptor component [K25304]
  138990949: DNA-directed RNA polymerase III subunit RPC9 [K25304]
  POLR1G (102279939): CD3e molecule associated protein [K25436]
